Malonyl-CoA biosynthesis in Trichophyton rubrum CBS 118892

Class: Lipid metabolism. Proteins placed by automatic annotation (unreviewed entries).

Sub-pathway: malonyl-CoA from acetyl-CoA
Step 1 of 1: biotin carboxylase (EC 6.3.4.14); acetyl-CoA carboxylase (EC 6.4.1.2). Genes: TERG_03414 (F2SK61)
  N(6)-biotinyl-L-lysyl-[protein] + hydrogencarbonate + ATP = N(6)-carboxybiotinyl-L-lysyl-[protein] + ADP + phosphate + H(+) [RHEA:13501]
  hydrogencarbonate + acetyl-CoA + ATP = malonyl-CoA + ADP + phosphate + H(+) [RHEA:11308]
